Organism: Leptotrichia shahii. Proteins placed by automatic annotation (unreviewed entries).

Sub-pathway: D-galactose 6-phosphate and beta-D-glucose from lactose 6-phosphate
Step 1 of 1: 6-phospho-beta-galactosidase (EC 3.2.1.85). Genes: lacG (JCM16776_0564, A0A510JM60)
  a 6-phospho-beta-D-galactoside + H2O = D-galactose 6-phosphate + an alcohol [RHEA:24568]

Pathway: lactose degradation (carbohydrate metabolism) in Leptotrichia shahii.
